# Cornified envelope formation - Serratia grimesii
KEGG pathway sgri04382
Organism: Serratia grimesii (Prokaryotes > Bacteria > Enterobacteria > Serratia)
Derived from the reference map by orthology, which does not show that the pathway is active here.
Only part of this genome's gene assignments is listed here.
Class: Organismal Systems > Development and regeneration

## Genes
  hutH_1 (SGBXF1_00732): histidine ammonia-lyase [K01745; EC 4.3.1.3]
  hutH_2 (SGBXF1_00737): histidine ammonia-lyase [K01745; EC 4.3.1.3]
  hutH_3 (SGBXF1_02105): histidine ammonia-lyase [K01745; EC 4.3.1.3]
